Organism: Mus musculus
Source: Rat Genome Database disease ontology annotations
Evidence codes: ISO sequence orthology

Genes annotated directly (1):
- Gpd1l (glycerol-3-phosphate dehydrogenase 1-like): ISO from CTD; ISO from OMIM; ISO from ClinVar PMID:11839626

Disease: Brugada syndrome 2
A Brugada syndrome that has material basis in heterozygous mutation in the GPD1L gene on chromosome 3p22.
Identifier: DOID:0110219
Synonyms: BRGDA2; GPD1L-RELATED CONDITION
Parent terms: is a Brugada syndrome
